# Coenzyme metabolism > iron-sulfur cluster assembly machinery > plastidial SUF system > transfer phase > assembly factor (IBA57)

Organism: Lotus japonicus
Source: MapMan bin assignment (PLAZA 5.0)

Genes assigned to this bin (1):
- Lj4g0002387

Identifier: 7.11.1.2.4
Parent bin: Coenzyme metabolism > iron-sulfur cluster assembly machinery > plastidial SUF system > transfer phase
